Organism: Pulveribacter suum. Proteins placed by automatic annotation (unreviewed entries).

Member: 3-hydroxyisobutyrate dehydrogenase (EC 1.1.1.31). Genes: mmsB (C7H73_09850, A0A2P1NLK1)
  3-hydroxy-2-methylpropanoate + NAD(+) = 2-methyl-3-oxopropanoate + NADH + H(+) [RHEA:17681]

Pathway: L-valine degradation (amino-acid degradation) in Pulveribacter suum.
